Carbohydrate-active enzymes of one genome, by CAZy family (locus or protein name [GenBank protein]).
Glycoside Hydrolases (GH) in 9 proteins; GlycosylTransferases (GT) in 22 proteins; Carbohydrate Esterases (CE) in 1 proteins; Carbohydrate-Binding Modules (CBM) in 2 proteins

GH13 (1): MJ1HA_1047 [BBL46946.1]
GH15 (3): MJ1HA_1633 [BBL47532.1]; MJ1HA_1531 [BBL47430.1]; MJ1HA_1082 [BBL46981.1]
GH31 (1): MJ1HA_1045 [BBL46944.1]
GH57 (1): MJ1HA_1631 [BBL47530.1]
GH133 (1): MJ1HA_1634 [BBL47533.1]
GT2 (8): MJ1HA_0266 [BBL46169.1]; MJ1HA_2384 [BBL48264.1]; MJ1HA_2097 [BBL47982.1]; MJ1HA_2023 [BBL47910.1]; MJ1HA_0452 [BBL46353.1]; MJ1HA_2099 [BBL47984.1]; MJ1HA_2074 [BBL47959.1]; MJ1HA_0759 [BBL46660.1]
GT4 (8): MJ1HA_2100 [BBL47985.1]; MJ1HA_2065 [BBL47950.1]; MJ1HA_1514 [BBL47413.1]; MJ1HA_2006 [BBL47896.1]; MJ1HA_2072 [BBL47957.1]; MJ1HA_1809 [BBL47707.1]; MJ1HA_0202 [BBL46109.1]; MJ1HA_2098 [BBL47983.1]
GT5 (1): MJ1HA_1630 [BBL47529.1]
GT21 (1): MJ1HA_0906 [BBL46806.1]
GT66 (1): MJ1HA_2062 [BBL47947.1]
GT115 (1): MJ1HA_1802 [BBL47701.1]
GTnc (2): MJ1HA_2092 [BBL47977.1]; MJ1HA_2084 [BBL47969.1]
CE14 (1): MJ1HA_1512 [BBL47411.1]
CBM48+GH13 (2): MJ1HA_1049 [BBL46948.1]; MJ1HA_1048 [BBL46947.1]

The entry described above is Metallosphaera sp. MJ1HA.